UDP-alpha-D-glucuronate biosynthesis in Ciceribacter lividus

Class: Nucleotide-sugar biosynthesis. Proteins placed by automatic annotation (unreviewed entries).

Sub-pathway: UDP-alpha-D-glucuronate from UDP-alpha-D-glucose
Step 1 of 1: UDP-glucose 6-dehydrogenase (EC 1.1.1.22). Genes: DFR48_10397 (A0A6I7HQ99)
  UDP-alpha-D-glucose + 2 NAD(+) + H2O = UDP-alpha-D-glucuronate + 2 NADH + 3 H(+) [RHEA:23596]
